Folate Metabolism in Psychroserpens mesophilus JCM 13413
Subsystem of EMBL GEMs Psychroserpens mesophilus JCM 13413, a genome-scale metabolic model of Psychroserpens mesophilus JCM 13413. It holds 12 reactions and 7 genes.
The model file names no subsystems; reactions are grouped by the subsystem or pathway that their identifiers have in BiGG, VMH, KEGG or MetaCyc, so a group may be only a fragment of its pathway.

1. Formate-tetrahydrofolate ligase, EC 6.3.4.3
   ATP + Formate + 5,6,7,8-Tetrahydrofolate → 10-Formyltetrahydrofolate + ADP + Phosphate  (cytosol)
   Genes: WP_040248687.1

2. Methenyltetrahydrofolate cyclohydrolase, EC 3.5.4.9
   H2O + 5,10-Methenyltetrahydrofolate ⇌ 10-Formyltetrahydrofolate + H+  (cytosol)
   Genes: WP_040248687.1

3. Glycolaldehyde dehydrogenase, EC 1.2.1.21
   Glycolaldehyde + H2O + NAD+ → Glycolate + 2 H+ + NADH  (cytosol)
   Genes: WP_040249874.1

4. 2-amino-4-hydroxy-6-hydroxymethyldihydropteridine diphosphokinase
   ATP + 2 Amino 4 hydroxy 6 hydroxymethyl 7 8 dihydropteridine → AMP + H+ + 2 Amino 4 hydroxy 6 hydroxymethyl 7 8 dihydropteridine diphosphate  (cytosol)

5. Dihydropteroate synthase, EC 2.5.1.15
   4-Aminobenzoate + 2 Amino 4 hydroxy 6 hydroxymethyl 7 8 dihydropteridine diphosphate → Dihydropteroate + Diphosphate  (cytosol)
   Genes: WP_052461210.1

6. Methylenetetrahydrofolate dehydrogenase (NADP), EC 1.5.1.5
   5,10-Methylenetetrahydrofolate + NADP+ ⇌ 5,10-Methenyltetrahydrofolate + NADPH  (cytosol)
   Genes: WP_040248687.1

7. Tetrahydrofolate aminomethyltransferase, EC 2.1.2.10
   H2O + 5,10-Methenyltetrahydrofolate → 5-Formyltetrahydrofolate + H+  (cytosol)
   Genes: WP_040253801.1

8. Aminomethyltransferase, EC 2.1.2.10
   5-Formyltetrahydrofolate + H+ → H2O + 5,10-Methenyltetrahydrofolate  (cytosol)
   Genes: WP_040246971.1

9. 5,10-methylenetetrahydrofolate reductase (NADH), EC 1.5.1.20
   2 H+ + 5,10-Methylenetetrahydrofolate + NADH → 5-Methyltetrahydrofolate + NAD+  (cytosol)
   Genes: WP_040248166.1

10. 5,10-methylenetetrahydrofolate reductase (NADH), EC 1.5.1.20
   H+ + 5,10-Methylenetetrahydrofolate + NADH → 5-Methyltetrahydrofolate + NAD+  (cytosol)
   Genes: WP_040248166.1

11. Dihydrofolate reductase
   7,8-Dihydrofolate + NADP+ ⇌ NADPH + Folate  (cytosol)
   Genes: WP_040248076.1

12. Folate reductase, EC 1.5.1.3
   NADPH + Folate → 7,8-Dihydrofolate + NADP+  (cytosol)
   Genes: WP_040248076.1

Genes: WP_040248076.1, WP_052461210.1, WP_040246971.1, WP_040248687.1, WP_040249874.1, WP_040248166.1, WP_040253801.1